Glycolysis in Cannabis sativa

Class: Carbohydrate degradation. Proteins placed by automatic annotation (unreviewed entries).

Sub-pathway: D-glyceraldehyde 3-phosphate and glycerone phosphate from D-glucose
Step 1 of 4: hexokinase (EC 2.7.1.1). Genes: LOC115705825 (A0A803NW24)
  a D-hexose + ATP = a D-hexose 6-phosphate + ADP + H(+) [RHEA:22740]
  D-fructose + ATP = D-fructose 6-phosphate + ADP + H(+) [RHEA:16125]
Step 2 of 4: glucose-6-phosphate isomerase (EC 5.3.1.9). Genes: pgi (G4B88_012851, A0A7J6DME2), pgi (G4B88_023908, A0A7J6EVW4), pgi (A0A7J6EWH6), pgi (G4B88_020834, A0A7J6HLR2), pgi (G4B88_014858, A0A7J6I9W7), LOC115711259 (A0A803NI74), LOC115709294 (A0A803P6W9), LOC115716555 (A0A803PNJ7)
  alpha-D-glucose 6-phosphate = beta-D-fructose 6-phosphate [RHEA:11816]
Step 3 of 4: diphosphate--fructose-6-phosphate 1-phosphotransferase (EC 2.7.1.90). Genes: G4B88_010624 (A0A7J6GAM1), PFP-BETA (A0A803NYV2)
  beta-D-fructose 6-phosphate + diphosphate = beta-D-fructose 1,6-bisphosphate + phosphate + H(+) [RHEA:13613]
Step 3 of 4: 6-phosphofructokinase (EC 2.7.1.11). Genes: PFK (G4B88_022294, A0A7J6EV00), PFK (G4B88_028749, A0A7J6EWJ7), PFK (G4B88_010518, A0A7J6G859), G4B88_019795 (A0A7J6HS19), G4B88_019798 (A0A7J6HS26), PFK (G4B88_019797, A0A7J6HS27), G4B88_019796 (A0A7J6HSW2), G4B88_013644 (A0A7J6HU56), PFK (G4B88_022517, A0A7J6HVT6), G4B88_022293 (A0A7J6HXS4), PFK (G4B88_001622, A0A7J6I353), G4B88_017728 (A0A7J6I4F3), LOC115705137 (A0A803NRW5), PFK (A0A803NTZ3), LOC115714214 (A0A803PDT4)
  beta-D-fructose 6-phosphate + ATP = beta-D-fructose 1,6-bisphosphate + ADP + H(+) [RHEA:16109]
Step 4 of 4: fructose-bisphosphate aldolase (EC 4.1.2.13). Genes: G4B88_000188 (A0A7J6E5J2), G4B88_004301 (A0A7J6EBM3), G4B88_021935 (A0A7J6FZU7), G4B88_000187 (A0A7J6GPM5), G4B88_013259 (A0A7J6GZL8), G4B88_016652 (A0A7J6H7S9), evm.TU.03.1432 (A0A803P597), evm.TU.04.53 (A0A803PHT4), evm.TU.08.1745 (A0A803Q9N4), evm.TU.08.53 (A0A803QBJ4)
  beta-D-fructose 1,6-bisphosphate = D-glyceraldehyde 3-phosphate + dihydroxyacetone phosphate [RHEA:14729]

Sub-pathway: pyruvate from D-glyceraldehyde 3-phosphate
Step 2 of 5: phosphoglycerate kinase (EC 2.7.2.3). Genes: G4B88_025149 (A0A7J6DME4), G4B88_011096 (A0A7J6DPY9)
  (2R)-3-phosphoglycerate + ATP = (2R)-3-phospho-glyceroyl phosphate + ADP [RHEA:14801]
Step 3 of 5: phosphoglycerate mutase (2,3-diphosphoglycerate-dependent) (EC 5.4.2.11); phosphoglycerate mutase (2,3-diphosphoglycerate-independent) (EC 5.4.2.12). Genes: G4B88_026149 (A0A7J6HCN1)
  (2R)-2-phosphoglycerate = (2R)-3-phosphoglycerate [RHEA:15901]
Step 5 of 5: pyruvate kinase (EC 2.7.1.40). Genes: G4B88_030349 (A0A7J6DYV9), LOC115716023 (A0A7J6E961), G4B88_000404 (A0A7J6ERQ0), G4B88_014166 (A0A7J6FBC2), G4B88_007044 (A0A7J6FR44), G4B88_004616 (A0A7J6G7G2), G4B88_006633 (A0A7J6GGC3), G4B88_003088 (A0A7J6H2G3), G4B88_019517 (A0A7J6I003), G4B88_007920 (A0A7J6I6Q5), G4B88_014780 (A0A7J6I9Q3), LOC115706460 (A0A803NWR1), LOC115715934 (A0A803PQ15), evm.TU.05.342 (A0A803PQ23), evm.TU.08.1995 (A0A803QAG1), LOC115723758 (A0A803R7E7), novel_gene_3293_5bd9a17a (A0A803R8D3)
  pyruvate + ATP = phosphoenolpyruvate + ADP + H(+) [RHEA:18157]

Not placed at a step:
Other members. Genes: G4B88_003183 (A0A7J6DIX9), G4B88_027506 (A0A7J6E148), evm.TU.03.1432 (A0A7J6E2J2), LOC115709009 (A0A7J6E2M9), G4B88_024518 (A0A7J6EU37), G4B88_020933 (A0A7J6FER9), G4B88_009270 (A0A7J6FQU7), G4B88_000131 (A0A7J6G0B0), G4B88_026382 (A0A7J6G5T2), G4B88_005799 (A0A7J6GRD7), G4B88_000205 (A0A7J6GRW8), LOC115709324 (A0A7J6GYZ5), LOC115721749 (A0A7J6GZ06), PFP-ALPHA (G4B88_014929, A0A7J6H032), G4B88_005618 (A0A7J6H8Y0), G4B88_019808 (A0A7J6HS34), G4B88_028167 (A0A7J6HU24), G4B88_005987 (A0A7J6IBZ8), evm.TU.01.2994 (A0A803NNB7), evm.TU.02.247 (A0A803NXQ3), LOC115707547 (A0A803NZ84), LOC115709279 (A0A803P3P6), evm.TU.03.618 (A0A803P9P6), evm.TU.06.2035 (A0A803PWT5), novel_gene_109_5bd9a17a (A0A803QVL2), LOC115719065 (A0A803R6N5), LOC115711637 (A0AB40EAX2)
